Organism: Setaria italica
Source: MapMan bin assignment (PLAZA 5.0)

Genes assigned to this bin (15):
Seita.8G174400, Seita.1G110400, Seita.9G579400, Seita.5G087300, Seita.4G226800, Seita.9G320900, Seita.3G175300, Seita.5G087400, Seita.3G034800, Seita.7G255200, Seita.3G004000, Seita.5G447600, Seita.4G186100, Seita.3G034700, Seita.3G034900

MapMan bin: Enzyme classification > EC_3 hydrolases > EC_3.1 hydrolase acting on ester bond
Identifier: 50.3.1
Parent bin: Enzyme classification > EC_3 hydrolases
